One subsystem of EMBL GEMs Pasteurella multocida ATCC 43137, a genome-scale metabolic model of Pasteurella multocida ATCC 43137: 5 reactions and 10 genes.
The model file names no subsystems; reactions are grouped by the subsystem or pathway that their identifiers have in BiGG, VMH, KEGG or MetaCyc, so a group may be only a fragment of its pathway.

1. Acetate kinase, EC 2.7.2.15
   Acetate + ATP ⇌ Acetyl phosphate + ADP  (cytosol)
   Genes: WP_005726626.1 or WP_014325732.1

2. Phosphotransacetylase, EC 2.3.1.8
   Acetyl-CoA + Phosphate ⇌ Acetyl phosphate + Coenzyme A  (cytosol)
   Genes: pta

3. Acetyl-CoA synthetase, EC 6.2.1.1
   Acetate + ATP + Coenzyme A → Acetyl-CoA + AMP + Diphosphate  (cytosol)
   Genes: WP_014326052.1

4. Oxaloacetate decarboxylase, EC 4.1.1.3
   H+ + Oxaloacetate → CO2 + Pyruvate  (cytosol)
   Genes: A6J57_RS04890 and A6J57_RS04880 and WP_015702520.1

5. Pyruvate formate lyase, EC 2.3.1.54
   Coenzyme A + Pyruvate → Acetyl-CoA + Formate  (cytosol)
   Genes: grcA or WP_005722327.1 or (grcA and pflA) or (WP_005722327.1 and pflA) or (grcA and WP_005722327.1 and pflA)

Genes: WP_005726626.1, WP_014325732.1, WP_014326052.1, A6J57_RS04890, A6J57_RS04880, WP_015702520.1, grcA, WP_005722327.1, pflA, pta

Subsystem: Pyruvate metabolism